Urea cycle in Cadophora malorum

Class: Nitrogen metabolism. Proteins placed by automatic annotation (unreviewed entries).

Sub-pathway: L-ornithine and urea from L-arginine
Step 1 of 1: arginase (EC 3.5.3.1). Genes: AGA1 (IFR04_009241, A0A8H7W4R5)
  L-arginine + H2O = urea + L-ornithine [RHEA:20569]
